L-isoleucine biosynthesis in Loigolactobacillus coryniformis subsp. torquens DSM 20004 = KCTC 3535

Class: Amino-acid biosynthesis. Proteins placed by automatic annotation (unreviewed entries).

Sub-pathway: 2-oxobutanoate from L-threonine
Step 1 of 1: threonine ammonia-lyase (EC 4.3.1.19). Genes: ilvA (LC20004_13555, A0A2D1KRZ6)
  L-threonine = 2-oxobutanoate + NH4(+) [RHEA:22108]

Sub-pathway: L-isoleucine from 2-oxobutanoate
Step 1 of 4: acetolactate synthase (EC 2.2.1.6). Genes: LC20004_13565 (A0A2D1KRY7), LC20004_13570 (A0A2D1KS33)
  2 pyruvate + H(+) = (2S)-2-acetolactate + CO2 [RHEA:25249]
Step 2 of 4: ketol-acid reductoisomerase (NADP(+)) (EC 1.1.1.86); ketol-acid reductoisomerase [NAD(P)(+)] (EC 1.1.1.383). Genes: ilvC (LC20004_13560, A0A2D1KRU7)
  (2R)-2,3-dihydroxy-3-methylbutanoate + NADP(+) = (2S)-2-acetolactate + NADPH + H(+) [RHEA:22068]
  (2R,3R)-2,3-dihydroxy-3-methylpentanoate + NADP(+) = (S)-2-ethyl-2-hydroxy-3-oxobutanoate + NADPH + H(+) [RHEA:13493]
Step 3 of 4: dihydroxy-acid dehydratase (EC 4.2.1.9). Genes: ilvD (LC20004_08160, A0A2D1KP81)
  (2R)-2,3-dihydroxy-3-methylbutanoate = 3-methyl-2-oxobutanoate + H2O [RHEA:24809]
  (2R,3R)-2,3-dihydroxy-3-methylpentanoate = (S)-3-methyl-2-oxopentanoate + H2O [RHEA:27694]
Step 3 of 4: dihydroxy-acid dehydratase (EC 4.2.1.9). Genes: ilvD (LC20004_13575, A0A2D1KRV1)
  (2R,3R)-2,3-dihydroxy-3-methylpentanoate = (S)-3-methyl-2-oxopentanoate + H2O [RHEA:27694]
  (2R)-2,3-dihydroxy-3-methylbutanoate = 3-methyl-2-oxobutanoate + H2O [RHEA:24809]
Step 4 of 4: branched-chain-amino-acid transaminase (EC 2.6.1.42). Genes: LC20004_13540 (A0A2D1KRU5)
  L-valine + 2-oxoglutarate = 3-methyl-2-oxobutanoate + L-glutamate [RHEA:24813]
  L-leucine + 2-oxoglutarate = 4-methyl-2-oxopentanoate + L-glutamate [RHEA:18321]
  L-isoleucine + 2-oxoglutarate = (S)-3-methyl-2-oxopentanoate + L-glutamate [RHEA:24801]
